Protein translocation > peroxisome > importomer translocation system
Solanum tuberosum, MapMan bin assignment (Mercator4 v7, UniTato)

Identifier: 23.4.1
Parent bin: Protein translocation > peroxisome
Child terms with annotated genes: Protein translocation > peroxisome > importomer translocation system > cargo-receptor system (3); Protein translocation > peroxisome > importomer translocation system > cargo-receptor docking complex (5); Protein translocation > peroxisome > importomer translocation system > receptor monoubiquitination system (4); Protein translocation > peroxisome > importomer translocation system > receptor polyubiquitination system (4); Protein translocation > peroxisome > importomer translocation system > receptor export system (6)

Protein translocation > peroxisome > importomer translocation system > cargo-receptor system (3):
- Soltu.DM.01G024520
- Soltu.DM.03G010270
- Soltu.DM.10G000730

Protein translocation > peroxisome > importomer translocation system > cargo-receptor docking complex (5):
- Soltu.DM.03G028310
- Soltu.DM.06G002460
- Soltu.DM.06G002680
- Soltu.DM.06G002720
- Soltu.DM.06G026600

Protein translocation > peroxisome > importomer translocation system > receptor monoubiquitination system (4):
Soltu.DM.05G025500 Soltu.DM.07G018000 Soltu.DM.11G023900 Soltu.DM.12G023120

Protein translocation > peroxisome > importomer translocation system > receptor polyubiquitination system (4):
- Soltu.DM.03G035210
- Soltu.DM.03G035220
- Soltu.DM.04G036020
- Soltu.DM.06G023120

Protein translocation > peroxisome > importomer translocation system > receptor export system (6):
Soltu.DM.06G001010, Soltu.DM.04G024720, Sotub07g010880, Soltu.DM.04G024730, Soltu.DM.07G006270, Soltu.DM.12G020430
